Phosphatidylglycerol biosynthesis in Bilophila wadsworthia 3_1_6

Class: Phospholipid metabolism. Proteins placed by automatic annotation (unreviewed entries).

Other members. Genes: HMPREF0179_01791 (E5Y6H8)
